MapMan bin: Protein homeostasis > ubiquitin-proteasome system > N-degron pathways > Pro/N-degron pathway > GID ubiquitination complex > ubiquitin ligase component GID2
Species: Amborella trichopoda
Database: MapMan bin assignment (PLAZA 5.0)
Identifier: 19.2.1.3.1.2
Parent bin: Protein homeostasis > ubiquitin-proteasome system > N-degron pathways > Pro/N-degron pathway > GID ubiquitination complex

Genes assigned to this bin (1):
- ATR0767G030
